Organism: Flavobacterium urumqiense. Proteins placed by automatic annotation (unreviewed entries).

Sub-pathway: adenosylcobalamin from cob(II)yrinate a,c-diamide
Step 2 of 7: corrinoid adenosyltransferase (EC 2.5.1.17). Genes: SAMN04488130_106125 (A0A1H5XNQ1)
  2 cob(II)alamin + reduced [electron-transfer flavoprotein] + 2 ATP = 2 adenosylcob(III)alamin + 2 triphosphate + oxidized [electron-transfer flavoprotein] + 3 H(+) [RHEA:28671]
  2 cob(II)yrinate a,c diamide + reduced [electron-transfer flavoprotein] + 2 ATP = 2 adenosylcob(III)yrinate a,c-diamide + 2 triphosphate + oxidized [electron-transfer flavoprotein] + 3 H(+) [RHEA:11528]
Step 5 of 7: adenosylcobinamide-phosphate guanylyltransferase (EC 2.7.7.62); adenosylcobinamide kinase (EC 2.7.1.156). Genes: SAMN04488130_10345 (A0A1H5V3R7)
  adenosylcob(III)inamide phosphate + GTP + H(+) = adenosylcob(III)inamide-GDP + diphosphate [RHEA:22712]
  adenosylcob(III)inamide + GTP = adenosylcob(III)inamide phosphate + GDP + H(+) [RHEA:15765]
  adenosylcob(III)inamide + ATP = adenosylcob(III)inamide phosphate + ADP + H(+) [RHEA:15769]
Step 7 of 7: adenosylcobinamide-GDP ribazoletransferase (EC 2.7.8.26). Genes: cobS (SAMN04488130_10348, A0A1H5V410)
  alpha-ribazole + adenosylcob(III)inamide-GDP = adenosylcob(III)alamin + GMP + H(+) [RHEA:16049]
  alpha-ribazole 5'-phosphate + adenosylcob(III)inamide-GDP = adenosylcob(III)alamin 5'-phosphate + GMP + H(+) [RHEA:23560]

Pathway: adenosylcobalamin biosynthesis (cofactor biosynthesis) in Flavobacterium urumqiense.
